Tricarboxylic acid cycle in Caproicibacterium amylolyticum

Class: Carbohydrate metabolism. Proteins placed by automatic annotation (unreviewed entries).

Sub-pathway: isocitrate from oxaloacetate
Step 1 of 2: citrate synthase (unknown stereospecificity) (EC 2.3.3.16); citrate (Si)-synthase (EC 2.3.3.1). Genes: H6X83_09285 (A0A7G9WEN2), H6X83_00910 (A0A7G9WL19)
  oxaloacetate + acetyl-CoA + H2O = citrate + CoA + H(+) [RHEA:16845]

Not placed at a step:
Other members. Genes: H6X83_07635 (A0A7G9WDT3)
